EMBL GEMs Moraxella oblonga NBRC 102422: Inorganic Ion Transport and Metabolism
Organism: Moraxella oblonga NBRC 102422
13 reactions and 7 genes.
The model file names no subsystems; reactions are grouped by the subsystem or pathway that their identifiers have in BiGG, VMH, KEGG or MetaCyc, so a group may be only a fragment of its pathway.

1. Aerobactin reductase
   2 Aerobactin + Reduced riboflavin -> 2 Aerobactin minus Fe3 + 2 Fe2+ + 2 H+ + Riboflavin  (cytosol)

2. Aerobactin secretion (to periplasm)
   Aerobactin minus Fe3 [cytosol] + H+ [periplasm] -> H+ [cytosol] + Aerobactin minus Fe3 [periplasm]

3. Chloride transport out via proton antiport (2:1) (periplasm)
   H+ [cytosol] + 2 Chloride [periplasm] -> 2 Chloride [cytosol] + H+ [periplasm]

4. Copper transport in via permease (no H+)
   Cu2+ [periplasm] -> Cu2+ [cytosol]

5. Iron (II) transport via ABC system (periplasm)
   ATP [cytosol] + H2O [cytosol] + Fe2+ [periplasm] -> ADP [cytosol] + Fe2+ [cytosol] + H+ [cytosol] + Phosphate [cytosol]
   Genes: WP_066801474.1 or WP_066803317.1

6. Ferrioxamine Fe III reduction and offloading
   Reduced riboflavin + 2 Ferrioxamine-G-fe -> 2 Fe2+ + 2 H+ + Riboflavin + 2 Ferrioxamine-G  (cytosol)

7. Manganese transport in via permease (no H+)
   Mn2+ [periplasm] -> Mn2+ [cytosol]

8. Nitrious oxide transport (diffusion)
   Nitrous oxide [periplasm] <-> Nitrous oxide [cytosol]
   Genes: none (spontaneous)

9. Sodium proton antiporter (H:NA is 2) (periplasm)
   Sodium [cytosol] + 2 H+ [periplasm] -> 2 H+ [cytosol] + Sodium [periplasm]
   Genes: WP_066804682.1

10. Sodium transport out via proton antiport (cytoplasm to periplasm)
   Sodium [cytosol] + H+ [periplasm] -> H+ [cytosol] + Sodium [periplasm]
   Genes: WP_066799885.1

11. Ammonia reversible transport (periplasm)
   Ammonium [periplasm] <-> Ammonium [cytosol]
   Genes: none (spontaneous)

12. Thiosulfate transport via ABC system (periplasm), EC 3.6.3.25
   ATP [cytosol] + H2O [cytosol] + Thiosulfate [periplasm] -> ADP [cytosol] + H+ [cytosol] + Phosphate [cytosol] + Thiosulfate [cytosol]

13. Zinc (Zn+2) transport via ABC system (periplasm), EC 3.6.3.5
   ATP [cytosol] + H2O [cytosol] + Zinc [periplasm] -> ADP [cytosol] + H+ [cytosol] + Phosphate [cytosol] + Zinc [cytosol]
   Genes: WP_066800948.1 and WP_066800954.1 and WP_084349579.1